LPS core biosynthesis in Posidoniimonas polymericola

Class: Bacterial outer membrane biogenesis. Proteins placed by automatic annotation (unreviewed entries).

Member: lipid IVA 3-deoxy-D-manno-octulosonic acid transferase (EC 2.4.99.12). Genes: waaA (Pla123a_19940, A0A5C5YQX1)
  lipid IVA (E. coli) + CMP-3-deoxy-beta-D-manno-octulosonate = alpha-Kdo-(2->6)-lipid IVA (E. coli) + CMP + H(+) [RHEA:28066]
